A KEGG organism pathway
Organism: Pseudarthrobacter phenanthrenivorans (Prokaryotes > Bacteria > Actinomycetota > Pseudarthrobacter)
Genes are placed on KEGG's reference pathway by orthology. The organism may not use every step.

## Reaction sequence 1
1) Pyruvate => (S)-2-Acetolactate. (S)-2-Acetolactate + CO2 <=> 2 Pyruvate (R00226, EC 2.2.1.6). Catalysed by acetolactate synthase I/II/III large subunit: Asphe3_08870, Asphe3_24070; acetolactate synthase I/III small subunit: Asphe3_24060.
2) (S)-2-Acetolactate <=> 3-Hydroxy-3-methyl-2-oxobutanoic acid (R05071, EC 1.1.1.86). Catalysed by ketol-acid reductoisomerase: Asphe3_24050.
3) 3-Hydroxy-3-methyl-2-oxobutanoic acid <=> (R)-2,3-Dihydroxy-3-methylbutanoate. (R)-2,3-Dihydroxy-3-methylbutanoate + NADP+ <=> 3-Hydroxy-3-methyl-2-oxobutanoic acid + NADPH + H+ (R04440, EC 1.1.1.86). Catalysed by ketol-acid reductoisomerase: Asphe3_24050.
Alternative to steps 2-3: (S)-2-Acetolactate => (R)-2,3-Dihydroxy-3-methylbutanoate. (R)-2,3-Dihydroxy-3-methylbutanoate + NADP+ <=> (S)-2-Acetolactate + NADPH + H+ (R04439, EC 1.1.1.86). Catalysed by ketol-acid reductoisomerase: Asphe3_24050.
4) (R)-2,3-Dihydroxy-3-methylbutanoate => 3-Methyl-2-oxobutanoic acid. (R)-2,3-Dihydroxy-3-methylbutanoate <=> 3-Methyl-2-oxobutanoic acid + H2O (R04441, EC 4.2.1.9). Catalysed by dihydroxy-acid dehydratase: Asphe3_01420, Asphe3_24080.
5) 3-Methyl-2-oxobutanoic acid => L-Valine. L-Valine + 2-Oxoglutarate <=> 3-Methyl-2-oxobutanoic acid + L-Glutamate (R01214, EC 2.6.1.42). Catalysed by branched-chain amino acid aminotransferase: Asphe3_23970.
6) New starting compound: 2-Oxobutanoate => (S)-2-Aceto-2-hydroxybutanoate. Pyruvate + 2-Oxobutanoate <=> (S)-2-Aceto-2-hydroxybutanoate + CO2 (R08648, EC 2.2.1.6). Catalysed by acetolactate synthase I/II/III large subunit: Asphe3_08870, Asphe3_24070; acetolactate synthase I/III small subunit: Asphe3_24060.
7) (S)-2-Aceto-2-hydroxybutanoate <=> (R)-3-Hydroxy-3-methyl-2-oxopentanoate (R05069, EC 1.1.1.86). Catalysed by ketol-acid reductoisomerase: Asphe3_24050.
8) (R)-3-Hydroxy-3-methyl-2-oxopentanoate <=> (R)-2,3-Dihydroxy-3-methylpentanoate. (R)-2,3-Dihydroxy-3-methylpentanoate + NADP+ <=> (R)-3-Hydroxy-3-methyl-2-oxopentanoate + NADPH + H+ (R05068, EC 1.1.1.86). Catalysed by ketol-acid reductoisomerase: Asphe3_24050.
9) (R)-2,3-Dihydroxy-3-methylpentanoate => (S)-3-Methyl-2-oxopentanoic acid. (R)-2,3-Dihydroxy-3-methylpentanoate <=> (S)-3-Methyl-2-oxopentanoic acid + H2O (R05070, EC 4.2.1.9). Catalysed by dihydroxy-acid dehydratase: Asphe3_01420, Asphe3_24080.
10) (S)-3-Methyl-2-oxopentanoic acid => L-Isoleucine. L-Isoleucine + 2-Oxoglutarate <=> (S)-3-Methyl-2-oxopentanoic acid + L-Glutamate (R02199, EC 2.6.1.42). Catalysed by branched-chain amino acid aminotransferase: Asphe3_23970.

## Reaction sequence 2
1) 3-Methyl-2-oxobutanoic acid + Acetyl-CoA => alpha-Isopropylmalate. alpha-Isopropylmalate + CoA <=> Acetyl-CoA + 3-Methyl-2-oxobutanoic acid + H2O (R01213, EC 2.3.3.13). Catalysed by 2-isopropylmalate synthase: Asphe3_19550.
2) alpha-Isopropylmalate <=> (2R,3S)-3-Isopropylmalate. alpha-Isopropylmalate <=> 2-Isopropylmaleate + H2O (R03968, EC 4.2.1.33). Catalysed by 3-isopropylmalate/(R)-2-methylmalate dehydratase large subunit: Asphe3_23830; 3-isopropylmalate/(R)-2-methylmalate dehydratase small subunit: Asphe3_23820. Then: (2R,3S)-3-Isopropylmalate <=> 2-Isopropylmaleate + H2O (R04001, EC 4.2.1.33). Catalysed by 3-isopropylmalate/(R)-2-methylmalate dehydratase large subunit: Asphe3_23830; 3-isopropylmalate/(R)-2-methylmalate dehydratase small subunit: Asphe3_23820.
3) (2R,3S)-3-Isopropylmalate => 4-Methyl-2-oxopentanoate. (2R,3S)-3-Isopropylmalate + NAD+ <=> (2S)-2-Isopropyl-3-oxosuccinate + NADH + H+ (R04426, EC 1.1.1.85). Catalysed by 3-isopropylmalate dehydrogenase: Asphe3_23980. Then: 4-Methyl-2-oxopentanoate + CO2 <=> (2S)-2-Isopropyl-3-oxosuccinate (R01652). Non-enzymatic.

## Reaction sequence 3 (genes listed for only part of it)
1) Pyruvate => (R)-2-Methylmalate. Reaction R07399. No gene is listed for this step.
2) (R)-2-Methylmalate => 2-Methylmaleate. (R)-2-Methylmalate <=> 2-Methylmaleate + H2O (R03896, EC 4.2.1.35). Catalysed by 3-isopropylmalate/(R)-2-methylmalate dehydratase large subunit: Asphe3_23830; 3-isopropylmalate/(R)-2-methylmalate dehydratase small subunit: Asphe3_23820.
3) 2-Methylmaleate => D-erythro-3-Methylmalate. 2-Methylmaleate + H2O <=> D-erythro-3-Methylmalate (R03898, EC 4.2.1.35). Catalysed by 3-isopropylmalate/(R)-2-methylmalate dehydratase large subunit: Asphe3_23830; 3-isopropylmalate/(R)-2-methylmalate dehydratase small subunit: Asphe3_23820.
4) D-erythro-3-Methylmalate => 2-Oxobutanoate. 2-Oxobutanoate + CO2 + NADH + H+ <=> D-erythro-3-Methylmalate + NAD+ (R00994, EC 1.1.1.85). Catalysed by 3-isopropylmalate dehydrogenase: Asphe3_23980.

## Further reactions
L-Threonine => 2-Oxobutanoate. L-Threonine <=> 2-Oxobutanoate + Ammonia (R00996, EC 4.3.1.19). Catalysed by threonine dehydratase: Asphe3_11970, Asphe3_35510.
3-Methyl-2-oxobutanoic acid <=> L-Valine. L-Valine + Pyruvate <=> 3-Methyl-2-oxobutanoic acid + L-Alanine (R01215, EC 2.6.1.66). Catalysed by alanine-synthesizing transaminase: Asphe3_26910, Asphe3_39030.
L-Leucine <=> 4-Methyl-2-oxopentanoate. L-Leucine + 2-Oxoglutarate <=> 4-Methyl-2-oxopentanoate + L-Glutamate (R01090, EC 2.6.1.42). Catalysed by branched-chain amino acid aminotransferase: Asphe3_23970.

The pathway described above: Valine, leucine and isoleucine biosynthesis - Pseudarthrobacter phenanthrenivorans
KEGG pathway apn00290
Class: Metabolism > Amino acid metabolism

## Modules complete in this genome
Valine/isoleucine biosynthesis, pyruvate => valine / 2-oxobutanoate => isoleucine (M00019)
Isoleucine biosynthesis, threonine => 2-oxobutanoate => isoleucine (M00570)
Leucine biosynthesis, 2-oxoisovalerate => 2-oxoisocaproate (M00432)
